One subsystem of Haecon_GEMv09 (haecon-GEM), a genome-scale metabolic model of Haemonchus contortus: 8 reactions and 8 genes.

1. MAR00843, EC 2.4.1.62
   GD2 + UDP-galactose → GD1b + H+ + UDP  (cytosol)
   Genes: V3C99_002932

2. MAR00857, EC 2.4.1.62
   GT2 + UDP-galactose → GT1c + H+ + UDP  (cytosol)
   Genes: V3C99_002932

3. MAR00816, EC 2.4.1.62
   GA2 + UDP-galactose → GA1 + H+ + UDP  (cytosol)
   Genes: V3C99_002932

4. MAR00819, EC 3.2.1.23
   GA1 + H2O → GA2 + galactose  (cytosol)
   Genes: V3C99_008267 and V3C99_016630 and V3C99_017083

5. MAR00821, EC 3.2.1.52
   GA2 + H2O → LacCer pool + N-acetylgalactosamine  (cytosol)
   Genes: V3C99_002335 or V3C99_014236 or V3C99_014237 or V3C99_016309

6. MAR00828, EC 3.2.1.52
   GM2 + H2O → GM3 + N-acetylgalactosamine  (cytosol)
   Genes: V3C99_002335 or V3C99_014236 or V3C99_014237 or V3C99_016309

7. MAR00829, EC 2.4.1.62
   GM2 + UDP-galactose → GM1 + H+ + UDP  (cytosol)
   Genes: V3C99_002932

8. MAR00830, EC 3.2.1.23
   GM1 + H2O → galactose + GM2  (cytosol)
   Genes: V3C99_008267 and V3C99_016630 and V3C99_017083

Subsystem: Glycosphingolipid biosynthesis-ganglio series